Organism: Halopiger aswanensis. Proteins placed by automatic annotation (unreviewed entries).

Sub-pathway: L-tryptophan from chorismate
Step 1 of 5: anthranilate synthase (EC 4.1.3.27). Genes: ATJ93_2187 (A0A3R7DA58), trpE (ATJ93_1485, A0A419WGP5)
  chorismate + L-glutamine = anthranilate + pyruvate + L-glutamate + H(+) [RHEA:21732]
Step 2 of 5: anthranilate phosphoribosyltransferase (EC 2.4.2.18). Genes: trpD (ATJ93_1487, A0A419WGK7)
  N-(5-phospho-beta-D-ribosyl)anthranilate + diphosphate = 5-phospho-alpha-D-ribose 1-diphosphate + anthranilate [RHEA:11768]
Step 3 of 5: phosphoribosylanthranilate isomerase (EC 5.3.1.24). Genes: trpF (ATJ93_1486, A0A3R7HX58)
  N-(5-phospho-beta-D-ribosyl)anthranilate = 1-(2-carboxyphenylamino)-1-deoxy-D-ribulose 5-phosphate [RHEA:21540]
Step 4 of 5: indole-3-glycerol-phosphate synthase (EC 4.1.1.48). Genes: trpC (ATJ93_2143, A0A3R7EF35)
  1-(2-carboxyphenylamino)-1-deoxy-D-ribulose 5-phosphate + H(+) = (1S,2R)-1-C-(indol-3-yl)glycerol 3-phosphate + CO2 + H2O [RHEA:23476]
Step 5 of 5: tryptophan synthase (EC 4.2.1.20). Genes: trpA (ATJ93_2145, A0A3R7HXT5), trpB (ATJ93_2144, A0A419WIX1), trpB (ATJ93_2454, A0A419WJI9)
  (1S,2R)-1-C-(indol-3-yl)glycerol 3-phosphate + L-serine = D-glyceraldehyde 3-phosphate + L-tryptophan + H2O [RHEA:10532]

Not placed at a step:
Member: isochorismate synthase (EC 5.4.4.2). Genes: ATJ93_0092 (A0A3R7GX52)
  chorismate = isochorismate [RHEA:18985]

Pathway: L-tryptophan biosynthesis (amino-acid biosynthesis) in Halopiger aswanensis.
